Coenzyme metabolism > tetrapyrrol biosynthesis > uroporphyrinogen III formation > porphobilinogen deaminase
Carica papaya, MapMan bin assignment (PLAZA 5.0)

Identifier: 7.12.2.2
Parent bin: Coenzyme metabolism > tetrapyrrol biosynthesis > uroporphyrinogen III formation

Genes assigned to this bin (1):
- Cpa.g.sc43.43
